Organism: Oleiphilus messinensis ME102, genome GCF_002162375.1 (Gammaproteobacteria); 14 of 14 orthologous groups of one pathway present.

- GlnS, Glutamyl-tRNA synthetase (COG0008; EC 6.1.1.17): OLMES_RS10755 (WP_087461271.1, 499 aa), OLMES_RS10985 (WP_087461305.1, 561 aa), OLMES_RS22705 (WP_087463355.1, 291 aa)
- HemA, Glutamyl-tRNA reductase (COG0373; EC 1.2.1.70): OLMES_RS05805 (WP_087464344.1, 430 aa)
- HemL, Glutamate-1-semialdehyde aminotransferase (COG0001; EC 5.4.3.8): OLMES_RS23425 (WP_087463475.1, 427 aa)
- HemB, Delta-aminolevulinic acid dehydratase (porphobilinogen synthase) (COG0113; EC 4.2.1.24): OLMES_RS22635 (WP_087463341.1, 337 aa)
- HemC, Porphobilinogen deaminase (COG0181; EC 2.5.1.61): OLMES_RS01805 (WP_087459673.1, 310 aa)
- HemD, Uroporphyrinogen-III synthase (COG1587; EC 4.2.1.75): OLMES_RS01800 (WP_087459672.1, 269 aa)
- HemE, Uroporphyrinogen-III decarboxylase (COG0407; EC 4.1.1.37): OLMES_RS03895 (WP_087460049.1, 357 aa)
- HemF, Coproporphyrinogen III oxidase, oxygen-dependent (COG0408; EC 1.3.3.3): OLMES_RS00195 (WP_087459382.1, 316 aa)
- HemN, Coproporphyrinogen III oxidase, SAM-dependent (COG0635; EC 1.3.98.3): OLMES_RS04625 (WP_087460176.1, 393 aa), OLMES_RS05325 (WP_087460303.1, 378 aa), OLMES_RS07850 (WP_087460748.1, 447 aa), OLMES_RS11090 (WP_087461320.1, 483 aa)
- FldA, Protoporphyrinogen IX dehydrogenase (menaquionone) (COG0716; EC 1.3.5.3): OLMES_RS11875 (WP_087461456.1, 211 aa)
- HemY, Protoporphyrinogen IX oxidase (COG1232; EC 1.3.3.4): OLMES_RS09580 (WP_087461059.1, 426 aa)
- HemJ, Protoporphyrinogen oxidase HemJ (COG1981; EC 1.3.99.-): OLMES_RS23410 (WP_087463472.1, 140 aa)
- HemH, Protoheme ferro-lyase (ferrochelatase) (COG0276; EC 4.99.1.1): OLMES_RS23795 (WP_232465194.1, 326 aa)
- CysG2, Siroheme synthase (precorrin-2 oxidase/ferrochelatase domain) (COG1648; EC 1.3.1.76): OLMES_RS16105 (WP_087462209.1, 457 aa)

Pathway or system: Heme biosynthesis.
